Upstream protein: A0A8I5Y4N3
Organism: Rattus norvegicus (translated from human by orthology)
Modification: phosphorylation
Evidence: text mining, prediction, high-throughput screens or automatic expansion of pathway diagrams; not curated as such by hand; the effect may be indirect

Proteins and sites reported downstream:
- Cav1: Tyr14 [REACH; PMID 27170175]
- Msn: Thr558 [Sparser; PMID 26956714]
- Src: Tyr419 [Sparser; PMID 27170175]